Protoporphyrin-IX biosynthesis in Anaerosporomusa subterranea

Class: Porphyrin-containing compound metabolism. Proteins placed by automatic annotation (unreviewed entries).

Sub-pathway: 5-aminolevulinate from L-glutamyl-tRNA(Glu)
Step 1 of 2: glutamyl-tRNA reductase (EC 1.2.1.70). Genes: hemA (AXX12_07490, A0A154BQK7)
  (S)-4-amino-5-oxopentanoate + tRNA(Glu) + NADP(+) = L-glutamyl-tRNA(Glu) + NADPH + H(+) [RHEA:12344]
Step 2 of 2: glutamate-1-semialdehyde 2,1-aminomutase (EC 5.4.3.8). Genes: hemL (AXX12_07510, A0A154BRY4)
  (S)-4-amino-5-oxopentanoate = 5-aminolevulinate [RHEA:14265]

Sub-pathway: coproporphyrinogen-III from 5-aminolevulinate
Step 1 of 4: porphobilinogen synthase (EC 4.2.1.24). Genes: AXX12_07505 (A0A154BQN7)
  2 5-aminolevulinate = porphobilinogen + 2 H2O + H(+) [RHEA:24064]
